Coenzyme F420 biosynthesis in Streptomyces chartreusis

Class: Cofactor biosynthesis. Proteins placed by automatic annotation (unreviewed entries).

Member: 2-phospho-L-lactate transferase (EC 2.7.8.28). Genes: fbiA (HUT05_29425, A0A7H8TC57)
  enolpyruvoyl-2-diphospho-5'-guanosine + 7,8-didemethyl-8-hydroxy-5-deazariboflavin = dehydro coenzyme F420-0 + GMP + H(+) [RHEA:27510]
Member: phosphoenolpyruvate guanylyltransferase (EC 2.7.7.105). Genes: cofC (HUT05_14545, A0A7H8T977)
  phosphoenolpyruvate + GTP + H(+) = enolpyruvoyl-2-diphospho-5'-guanosine + diphosphate [RHEA:30519]
Member: coenzyme F420-0:L-glutamate ligase (EC 6.3.2.31); coenzyme F420-1:gamma-L-glutamate ligase (EC 6.3.2.34); dehydro coenzyme F420 reductase (EC 1.3.8.17). Genes: fbiB (HUT05_29420, A0A7H8TDK1)
  oxidized coenzyme F420-0 + GTP + L-glutamate = oxidized coenzyme F420-1 + GDP + phosphate + H(+) [RHEA:30555]
  oxidized coenzyme F420-1 + GTP + L-glutamate = oxidized coenzyme F420-2 + GDP + phosphate + H(+) [RHEA:30523]
  oxidized coenzyme F420-0 + FMN + H(+) = dehydro coenzyme F420-0 + FMNH2 [RHEA:60360]
